Transport, Inner Membrane in Oenococcus oeni PSU 1
Subsystem of EMBL GEMs Oenococcus oeni PSU 1, a genome-scale metabolic model of Oenococcus oeni PSU 1. It holds 80 reactions and 26 genes.
The model file names no subsystems; reactions are grouped by the subsystem or pathway that their identifiers have in BiGG, VMH, KEGG or MetaCyc, so a group may be only a fragment of its pathway.

1. 1,2 diacylglycerol transport via flipping (periplasm to cytoplasm, n-C12:0)
   1,2-Diacyl-sn-glycerol (didodecanoyl, n-C12:0) [periplasm] => 1,2-Diacyl-sn-glycerol (didodecanoyl, n-C12:0) [cytosol]

2. 1,2 diacylglycerol transport via flipping (periplasm to cytoplasm, n-C14:0)
   1,2-Diacyl-sn-glycerol (ditetradecanoyl, n-C14:0) [periplasm] => 1,2-Diacyl-sn-glycerol (ditetradecanoyl, n-C14:0) [cytosol]

3. 1,2 diacylglycerol transport via flipping (periplasm to cytoplasm, n-C14:1)
   1,2-Diacyl-sn-glycerol (ditetradec-7-enoyl, n-C14:1) [periplasm] => 1,2-Diacyl-sn-glycerol (ditetradec-7-enoyl, n-C14:1) [cytosol]

4. 1,2 diacylglycerol transport via flipping (periplasm to cytoplasm, n-C16:0)
   1,2-Diacyl-sn-glycerol (dihexadecanoyl, n-C16:0) [periplasm] => 1,2-Diacyl-sn-glycerol (dihexadecanoyl, n-C16:0) [cytosol]

5. 1,2 diacylglycerol transport via flipping (periplasm to cytoplasm, n-C16:1)
   1,2-Diacyl-sn-glycerol (dihexadec-9-enoyl, n-C16:1) [periplasm] => 1,2-Diacyl-sn-glycerol (dihexadec-9-enoyl, n-C16:1) [cytosol]

6. 1,2 diacylglycerol transport via flipping (periplasm to cytoplasm, n-C18:0)
   1,2-Diacyl-sn-glycerol (dioctadecanoyl, n-C18:0) [periplasm] => 1,2-Diacyl-sn-glycerol (dioctadecanoyl, n-C18:0) [cytosol]

7. 1,2 diacylglycerol transport via flipping (periplasm to cytoplasm, n-C18:1)
   1,2-Diacyl-sn-glycerol (dioctadec-11-enoyl, n-C18:1) [periplasm] => 1,2-Diacyl-sn-glycerol (dioctadec-11-enoyl, n-C18:1) [cytosol]

8. 2-Acyl-sn-glycero-3-phosphatidate (n-C14:0) transporter via facilitated diffusion (periplasm)
   2-tetradecanoyl-sn-glycerol 3-phosphate [periplasm] => 2-tetradecanoyl-sn-glycerol 3-phosphate [cytosol]

9. 2-Acyl-sn-glycero-3-phosphoethanolamine (n-C14:0) transporter via facilitated diffusion (periplasm)
   2-Acyl-sn-glycero-3-phosphoethanolamine (n-C14:0) [periplasm] => 2-Acyl-sn-glycero-3-phosphoethanolamine (n-C14:0) [cytosol]

10. 2-Acyl-sn-glycero-3-phosphoethanolamine (n-C14:1) transporter via facilitated diffusion (periplasm)
   2-Acyl-sn-glycero-3-phosphoethanolamine (n-C14:1) [periplasm] => 2-Acyl-sn-glycero-3-phosphoethanolamine (n-C14:1) [cytosol]

11. 2-Acyl-sn-glycero-3-phosphoethanolamine (n-C16:0) transporter via facilitated diffusion (periplasm)
   2-Acyl-sn-glycero-3-phosphoethanolamine (n-C16:0) [periplasm] => 2-Acyl-sn-glycero-3-phosphoethanolamine (n-C16:0) [cytosol]

12. 2-Acyl-sn-glycero-3-phosphoethanolamine (n-C18:1) transporter via facilitated diffusion (periplasm)
   2-Acyl-sn-glycero-3-phosphoethanolamine (n-C18:1) [periplasm] => 2-Acyl-sn-glycero-3-phosphoethanolamine (n-C18:1) [cytosol]

13. 2-Acyl-sn-glycero-3-phosphoglycerol (n-C16:0) transporter via facilitated diffusion (periplasm)
   2-Acyl-sn-glycero-3-phosphoglycerol (n-C16:0) [periplasm] => 2-Acyl-sn-glycero-3-phosphoglycerol (n-C16:0) [cytosol]

14. 2-Acyl-sn-glycero-3-phosphoglycerol (n-C16:1) transporter via facilitated diffusion (periplasm)
   2-Acyl-sn-glycero-3-phosphoglycerol (n-C16:1) [periplasm] => 2-Acyl-sn-glycero-3-phosphoglycerol (n-C16:1) [cytosol]

15. 2-Acyl-sn-glycero-3-phosphoglycerol (n-C18:1) transporter via facilitated diffusion (periplasm)
   2-Acyl-sn-glycero-3-phosphoglycerol (n-C18:1) [periplasm] => 2-Acyl-sn-glycero-3-phosphoglycerol (n-C18:1) [cytosol]

16. 2DHGLCNkt tpp
   H+ [periplasm] + 2-Dehydro-D-gluconate [periplasm] => H+ [cytosol] + 2-Dehydro-D-gluconate [cytosol]

17. 4 hydroxyphenylacetate transport in via proton symport periplasm
   H+ [periplasm] + 4-Hydroxyphenylacetate [periplasm] => H+ [cytosol] + 4-Hydroxyphenylacetate [cytosol]
   Genes: J3U91_RS08930 [WP_002817711_1]

18. 4-hydroxy-L-threonine transport
   H+ [periplasm] + 4-Hydroxy-L-threonine [periplasm] <=> 4-Hydroxy-L-threonine [cytosol] + H+ [cytosol]

19. 5-Dehydro-D-gluconate transport via proton symport, reversible (periplasm)
   5-Dehydro-D-gluconate [periplasm] + H+ [periplasm] <=> 5-Dehydro-D-gluconate [cytosol] + H+ [cytosol]

20. N-acetylmuramate transport via PEP:Pyr PTS (periplasm)
   Phosphoenolpyruvate [cytosol] + N-Acetylmuramate [periplasm] => N-acetylmuramate 6-phosphate [cytosol] + Pyruvate [cytosol]

21. Adenine transport via proton symport (reversible) (periplasm)
   Adenine [periplasm] + H+ [periplasm] <=> Adenine [cytosol] + H+ [cytosol]
   Genes: WP_002823246.1

22. L-alanine transport in via proton symport (periplasm)
   L-Alanine [periplasm] + H+ [periplasm] => L-Alanine [cytosol] + H+ [cytosol]
   Genes: WP_002822191.1

23. L-arginine transport via ABC system (periplasm), EC 3.6.3.21
   ATP [cytosol] + H2O [cytosol] + L-Arginine [periplasm] => ADP [cytosol] + L-Arginine [cytosol] + H+ [cytosol] + Phosphate [cytosol]
   Genes: J3U91_RS01230 [WP_002817922_1] and WP_002821460.1

24. Arginine/agmatine antiport (periplasm)
   Agmatine [cytosol] + L-Arginine [periplasm] <=> L-Arginine [cytosol] + Agmatine [periplasm]

25. Beta-alanine transport in via proton symport (periplasm)
   Beta-Alanine [periplasm] + H+ [periplasm] => Beta-Alanine [cytosol] + H+ [cytosol]
   Genes: WP_002822191.1

26. Catechol transport via diffusion   periplasm
   Catechol [periplasm] <=> Catechol [cytosol]

27. Cellobiose transport via PEPPyr PTS
   Phosphoenolpyruvate [cytosol] + Cellobiose [extracellular space] => Pyruvate [cytosol] + 6pgg c [cytosol]
   Genes: (J3U91_RS03070 [WP_002816503_1] and ptsP [WP_002818510_1] and WP_011677429.1) or (J3U91_RS03070 [WP_002816503_1] and ptsP [WP_002818510_1] and J3U91_RS09590 [WP_002819703_1] and J3U91_RS00985 [WP_002820084_1] and WP_011677429.1)

28. L-cysteine export via ABC system (cytoplasm to periplasm), EC 3.6.3.21
   ATP [cytosol] + L-Cysteine [cytosol] + H2O [cytosol] => ADP [cytosol] + H+ [cytosol] + Phosphate [cytosol] + L-Cysteine [periplasm]
   Genes: WP_002817848.1 and WP_041346168.1

29. D-alanine transport in via proton symport (periplasm)
   D-Alanine [periplasm] + H+ [periplasm] => D-Alanine [cytosol] + H+ [cytosol]
   Genes: WP_002822191.1

30. D-arabinose transport via proton antiport (periplasm)
   H+ [periplasm] + D Arabinose [cytosol] => H+ [cytosol] + D Arabinose [periplasm]
   Genes: J3U91_RS00235 [WP_002817981_1] or WP_011677539.1

31. Deoxy D ribose transport via proton symport periplasm
   H+ [periplasm] + Deoxyribose [periplasm] <=> H+ [cytosol] + Deoxyribose [cytosol]
   Genes: WP_002820889.1

32. D-serine transport in via proton symport (periplasm)
   H+ [periplasm] + D-Serine [periplasm] => H+ [cytosol] + D-Serine [cytosol]
   Genes: WP_002822191.1

33. Enterochelin transport (secretion)
   Enterochelin [cytosol] + H+ [periplasm] => H+ [cytosol] + Enterochelin [periplasm]
   Genes: WP_011677411.1

34. D-galactose transport in via proton symport (periplasm)
   D-Galactose [periplasm] + H+ [periplasm] => D-Galactose [cytosol] + H+ [cytosol]
   Genes: J3U91_RS05980 [WP_002818807_1]

35. D-gluconate transport via proton symport, reversible (periplasm)
   D-Gluconate [periplasm] + H+ [periplasm] <=> D-Gluconate [cytosol] + H+ [cytosol]
   Genes: WP_011677722.1

36. D-glucose transport in via proton symport (periplasm)
   D-Glucose [periplasm] + H+ [periplasm] => D-Glucose [cytosol] + H+ [cytosol]
   Genes: J3U91_RS05980 [WP_002818807_1]

37. 4-aminobutyrate/glutamate antiport (periplasm)
   4-Aminobutanoate [cytosol] + L-Glutamate [periplasm] <=> L-Glutamate [cytosol] + 4-Aminobutanoate [periplasm]
   Genes: J3U91_RS05955 [WP_002818818_1]

38. Glycerol transport via channel (periplasm)
   Glycerol [cytosol] <=> Glycerol [periplasm]
   Genes: none (spontaneous)

39. Glycine transport in via proton symport (periplasm)
   Glycine [periplasm] + H+ [periplasm] => Glycine [cytosol] + H+ [cytosol]
   Genes: WP_002822191.1

40. H2O transport via diffusion (periplasm)
   H2O [periplasm] <=> H2O [cytosol]
   Genes: none (spontaneous)

41. L-histidine transport via ABC system (periplasm), EC 3.6.3.21
   ATP [cytosol] + H2O [cytosol] + L-Histidine [periplasm] => ADP [cytosol] + H+ [cytosol] + L-Histidine [cytosol] + Phosphate [cytosol]
   Genes: J3U91_RS01230 [WP_002817922_1] and WP_002821460.1

42. L-histidine reversible transport via proton symport (periplasm)
   H+ [periplasm] + L-Histidine [periplasm] <=> H+ [cytosol] + L-Histidine [cytosol]

43. Lactose transport via proton aniport (periplasm)
   Lactose [cytosol] + H+ [periplasm] => H+ [cytosol] + Lactose [periplasm]
   Genes: J3U91_RS00235 [WP_002817981_1]

44. L-lysine transport via ABC system (periplasm), EC 3.6.3.21
   ATP [cytosol] + H2O [cytosol] + L-Lysine [periplasm] => ADP [cytosol] + H+ [cytosol] + L-Lysine [cytosol] + Phosphate [cytosol]
   Genes: J3U91_RS01230 [WP_002817922_1] and WP_002821460.1

45. Phosphatidate transport via ABC system (n-C12:0, periplasm)
   ATP [cytosol] + H2O [cytosol] + 1,2-didodecanoyl-sn-glycerol 3-phosphate [cytosol] => ADP [cytosol] + H+ [cytosol] + Phosphate [cytosol] + 1,2-didodecanoyl-sn-glycerol 3-phosphate [periplasm]
   Genes: WP_002823683.1 or WP_011677690.1

46. Phosphatidate transport via ABC system (n-C14:0, periplasm)
   ATP [cytosol] + H2O [cytosol] + 1,2-ditetradecanoyl-sn-glycerol 3-phosphate [cytosol] => ADP [cytosol] + H+ [cytosol] + Phosphate [cytosol] + 1,2-ditetradecanoyl-sn-glycerol 3-phosphate [periplasm]
   Genes: WP_002823683.1 or WP_011677690.1

47. Phosphatidate transport via ABC system (n-C14:1, periplasm)
   ATP [cytosol] + H2O [cytosol] + 1,2-ditetradec-7-enoyl-sn-glycerol 3-phosphate [cytosol] => ADP [cytosol] + H+ [cytosol] + Phosphate [cytosol] + 1,2-ditetradec-7-enoyl-sn-glycerol 3-phosphate [periplasm]
   Genes: WP_002823683.1 or WP_011677690.1

48. Phosphatidate transport via ABC system (n-C16:0, periplasm)
   ATP [cytosol] + H2O [cytosol] + 1,2-dihexadecanoyl-sn-glycerol 3-phosphate [cytosol] => ADP [cytosol] + H+ [cytosol] + Phosphate [cytosol] + 1,2-dihexadecanoyl-sn-glycerol 3-phosphate [periplasm]
   Genes: WP_002823683.1 or WP_011677690.1

49. Phosphatidate transport via ABC system (n-C16:1, periplasm)
   ATP [cytosol] + H2O [cytosol] + 1,2-dihexadec-9-enoyl-sn-glycerol 3-phosphate [cytosol] => ADP [cytosol] + H+ [cytosol] + Phosphate [cytosol] + 1,2-dihexadec-9-enoyl-sn-glycerol 3-phosphate [periplasm]
   Genes: WP_002823683.1 or WP_011677690.1

50. Phosphatidate transport via ABC system (n-C18:0, periplasm)
   ATP [cytosol] + H2O [cytosol] + 1,2-dioctadecanoyl-sn-glycerol 3-phosphate [cytosol] => ADP [cytosol] + H+ [cytosol] + Phosphate [cytosol] + 1,2-dioctadecanoyl-sn-glycerol 3-phosphate [periplasm]
   Genes: WP_002823683.1 or WP_011677690.1

51. Phosphatidate transport via ABC system (n-C18:1, periplasm)
   ATP [cytosol] + H2O [cytosol] + 1,2-dioctadec-11-enoyl-sn-glycerol 3-phosphate [cytosol] => ADP [cytosol] + H+ [cytosol] + Phosphate [cytosol] + 1,2-dioctadec-11-enoyl-sn-glycerol 3-phosphate [periplasm]
   Genes: WP_002823683.1 or WP_011677690.1

52. Phenylacetic acid transport via sodium symport MSF
   Sodium [periplasm] + Phenylacetic acid [periplasm] <=> Sodium [cytosol] + Phenylacetic acid [cytosol]

53. Phosphatidylethanolamine transport via ABC system (n-C12:0, periplasm)
   ATP [cytosol] + H2O [cytosol] + Phosphatidylethanolamine (didodecanoyl, n-C12:0) [cytosol] => ADP [cytosol] + H+ [cytosol] + Phosphate [cytosol] + Phosphatidylethanolamine (didodecanoyl, n-C12:0) [periplasm]
   Genes: WP_002823683.1 or WP_011677690.1

54. Phosphatidylethanolamine transport via ABC system (n-C14:0, periplasm)
   ATP [cytosol] + H2O [cytosol] + Phosphatidylethanolamine (ditetradecanoyl, n-C14:0) [cytosol] => ADP [cytosol] + H+ [cytosol] + Phosphate [cytosol] + Phosphatidylethanolamine (ditetradecanoyl, n-C14:0) [periplasm]
   Genes: WP_002823683.1 or WP_011677690.1

55. Phosphatidylethanolamine transport via ABC system (n-C14:1, periplasm)
   ATP [cytosol] + H2O [cytosol] + Phosphatidylethanolamine (ditetradec-7-enoyl, n-C14:1) [cytosol] => ADP [cytosol] + H+ [cytosol] + Phosphate [cytosol] + Phosphatidylethanolamine (ditetradec-7-enoyl, n-C14:1) [periplasm]
   Genes: WP_002823683.1 or WP_011677690.1

56. Phosphatidylethanolamine transport via ABC system (n-C16:0, periplasm)
   ATP [cytosol] + H2O [cytosol] + Phosphatidylethanolamine (dihexadecanoyl, n-C16:0) [cytosol] => ADP [cytosol] + H+ [cytosol] + Phosphate [cytosol] + Phosphatidylethanolamine (dihexadecanoyl, n-C16:0) [periplasm]
   Genes: WP_002823683.1 or WP_011677690.1

57. Phosphatidylethanolamine transport via ABC system (n-C18:0, periplasm)
   ATP [cytosol] + H2O [cytosol] + Phosphatidylethanolamine (dioctadecanoyl, n-C18:0) [cytosol] => ADP [cytosol] + H+ [cytosol] + Phosphate [cytosol] + Phosphatidylethanolamine (dioctadecanoyl, n-C18:0) [periplasm]
   Genes: WP_002823683.1 or WP_011677690.1

58. Phosphatidylethanolamine transport via ABC system (n-C18:1, periplasm)
   ATP [cytosol] + H2O [cytosol] + Phosphatidylethanolamine (dioctadec-11-enoyl, n-C18:1) [cytosol] => ADP [cytosol] + H+ [cytosol] + Phosphate [cytosol] + Phosphatidylethanolamine (dioctadec-11-enoyl, n-C18:1) [periplasm]
   Genes: WP_002823683.1 or WP_011677690.1

59. Phosphatidylglycerol transport via ABC system (n-C12:0, periplasm)
   ATP [cytosol] + H2O [cytosol] + Phosphatidylglycerol (didodecanoyl, n-C12:0) [cytosol] => ADP [cytosol] + H+ [cytosol] + Phosphate [cytosol] + Phosphatidylglycerol (didodecanoyl, n-C12:0) [periplasm]
   Genes: WP_002823683.1 or WP_011677690.1

60. Phosphatidylglycerol transport via ABC system (n-C14:0, periplasm)
   ATP [cytosol] + H2O [cytosol] + Phosphatidylglycerol (ditetradecanoyl, n-C14:0) [cytosol] => ADP [cytosol] + H+ [cytosol] + Phosphate [cytosol] + Phosphatidylglycerol (ditetradecanoyl, n-C14:0) [periplasm]
   Genes: WP_002823683.1 or WP_011677690.1

61. Phosphatidylglycerol transport via ABC system (n-C16:0, periplasm)
   ATP [cytosol] + H2O [cytosol] + Phosphatidylglycerol (dihexadecanoyl, n-C16:0) [cytosol] => ADP [cytosol] + H+ [cytosol] + Phosphate [cytosol] + Phosphatidylglycerol (dihexadecanoyl, n-C16:0) [periplasm]
   Genes: WP_002823683.1 or WP_011677690.1

62. Phosphatidylglycerol transport via ABC system (n-C16:1, periplasm)
   ATP [cytosol] + H2O [cytosol] + Phosphatidylglycerol (dihexadec-9-enoyl, n-C16:1) [cytosol] => ADP [cytosol] + H+ [cytosol] + Phosphate [cytosol] + Phosphatidylglycerol (dihexadec-9-enoyl, n-C16:1) [periplasm]
   Genes: WP_002823683.1 or WP_011677690.1

63. Phosphatidylglycerol transport via ABC system (n-C18:0, periplasm)
   ATP [cytosol] + H2O [cytosol] + Phosphatidylglycerol (dioctadecanoyl, n-C18:0) [cytosol] => ADP [cytosol] + H+ [cytosol] + Phosphate [cytosol] + Phosphatidylglycerol (dioctadecanoyl, n-C18:0) [periplasm]
   Genes: WP_002823683.1 or WP_011677690.1

64. Phosphatidylglycerol transport via ABC system (n-C18:1, periplasm)
   ATP [cytosol] + H2O [cytosol] + Phosphatidylglycerol (dioctadec-11-enoyl, n-C18:1) [cytosol] => ADP [cytosol] + H+ [cytosol] + Phosphate [cytosol] + Phosphatidylglycerol (dioctadec-11-enoyl, n-C18:1) [periplasm]
   Genes: WP_002823683.1 or WP_011677690.1

65. Phosphatidylglycerophosphate transport via ABC system (n-C12:0, periplasm)
   ATP [cytosol] + H2O [cytosol] + Phosphatidylglycerophosphate (didodecanoyl, n-C12:0) [cytosol] => ADP [cytosol] + H+ [cytosol] + Phosphate [cytosol] + Phosphatidylglycerophosphate (didodecanoyl, n-C12:0) [periplasm]
   Genes: WP_002823683.1 or WP_011677690.1

66. Phosphatidylglycerophosphate transport via ABC system (n-C14:0, periplasm)
   ATP [cytosol] + H2O [cytosol] + Phosphatidylglycerophosphate (ditetradecanoyl, n-C14:0) [cytosol] => ADP [cytosol] + H+ [cytosol] + Phosphate [cytosol] + Phosphatidylglycerophosphate (ditetradecanoyl, n-C14:0) [periplasm]
   Genes: WP_002823683.1 or WP_011677690.1

67. Phosphatidylglycerophosphate transport via ABC system (n-C16:0, periplasm)
   ATP [cytosol] + H2O [cytosol] + Phosphatidylglycerophosphate (dihexadecanoyl, n-C16:0) [cytosol] => ADP [cytosol] + H+ [cytosol] + Phosphate [cytosol] + Phosphatidylglycerophosphate (dihexadecanoyl, n-C16:0) [periplasm]
   Genes: WP_002823683.1 or WP_011677690.1

68. Phosphatidylglycerophosphate transport via ABC system (n-C16:1, periplasm)
   ATP [cytosol] + H2O [cytosol] + Phosphatidylglycerophosphate (dihexadec-9-enoyl, n-C16:1) [cytosol] => ADP [cytosol] + H+ [cytosol] + Phosphate [cytosol] + Phosphatidylglycerophosphate (dihexadec-9-enoyl, n-C16:1) [periplasm]
   Genes: WP_002823683.1 or WP_011677690.1

69. Phosphatidylglycerophosphate transport via ABC system (n-C18:0, periplasm)
   ATP [cytosol] + H2O [cytosol] + Phosphatidylglycerophosphate (dioctadecanoyl, n-C18:0) [cytosol] => ADP [cytosol] + H+ [cytosol] + Phosphate [cytosol] + Phosphatidylglycerophosphate (dioctadecanoyl, n-C18:0) [periplasm]
   Genes: WP_002823683.1 or WP_011677690.1

70. Phosphatidylglycerophosphate transport via ABC system (n-C18:1, periplasm)
   ATP [cytosol] + H2O [cytosol] + Phosphatidylglycerophosphate (dioctadec-11-enoyl, n-C18:1) [cytosol] => ADP [cytosol] + H+ [cytosol] + Phosphate [cytosol] + Phosphatidylglycerophosphate (dioctadec-11-enoyl, n-C18:1) [periplasm]
   Genes: WP_002823683.1 or WP_011677690.1

71. Putrescine transport via ABC system (periplasm), EC 3.6.3.31
   ATP [cytosol] + H2O [cytosol] + Putrescine [periplasm] => ADP [cytosol] + H+ [cytosol] + Phosphate [cytosol] + Putrescine [cytosol]
   Genes: WP_002821715.1

72. Putrescine/ornithine antiporter (periplasm)
   Ornithine [cytosol] + Putrescine [periplasm] <=> Putrescine [cytosol] + Ornithine [periplasm]

73. Uracil transport in via proton symport (periplasm)
   H+ [periplasm] + Uracil [periplasm] => H+ [cytosol] + Uracil [cytosol]
   Genes: J3U91_RS01605 [WP_002817869_1]

74. D-xylose transport in via proton symport (periplasm)
   H+ [periplasm] + D-Xylose [periplasm] => H+ [cytosol] + D-Xylose [cytosol]
   Genes: WP_002823127.1

75. L-arabinose transport via ABC system (periplasm), EC 3.6.3.17
   ATP [cytosol] + H2O [cytosol] + L-Arabinose [periplasm] => ADP [cytosol] + L-Arabinose [cytosol] + H+ [cytosol] + Phosphate [cytosol]

76. L-arabinose transport via proton antiport (periplasm)
   L-Arabinose [cytosol] + H+ [periplasm] => H+ [cytosol] + L-Arabinose [periplasm]
   Genes: J3U91_RS00235 [WP_002817981_1]

77. Glutathione export via ABC system (cytoplasm to periplasm)
   ATP [cytosol] + Reduced glutathione [cytosol] + H2O [cytosol] => ADP [cytosol] + H+ [cytosol] + Phosphate [cytosol] + Reduced glutathione [periplasm]
   Genes: WP_002821665.1 or (WP_002817848.1 and WP_041346168.1)

78. Reduced glutathione via ABC system (periplasm)
   ATP [cytosol] + H2O [cytosol] + Reduced glutathione [periplasm] => ADP [cytosol] + Reduced glutathione [cytosol] + H+ [cytosol] + Phosphate [cytosol]

79. Melibiose transport in via symport (periplasm)
   H+ [periplasm] + Melibiose [periplasm] => H+ [cytosol] + Melibiose [cytosol]
   Genes: J3U91_RS01395 [WP_002820247_1]

80. Melibiose transport in via antiport (periplasm)
   Melibiose [cytosol] + H+ [periplasm] => H+ [cytosol] + Melibiose [periplasm]
   Genes: J3U91_RS00235 [WP_002817981_1]

Genes: J3U91_RS08930, WP_002823246.1, WP_002822191.1, J3U91_RS00235, J3U91_RS01230, WP_002821460.1, J3U91_RS03070, ptsP, WP_011677429.1, J3U91_RS09590, J3U91_RS00985, WP_002817848.1, WP_041346168.1, WP_011677539.1, WP_002820889.1, WP_011677411.1, J3U91_RS05980, WP_011677722.1, J3U91_RS05955, WP_002821665.1, J3U91_RS01395, WP_002823683.1, WP_011677690.1, WP_002821715.1, J3U91_RS01605, WP_002823127.1